Pantothenate and CoA biosynthesis in Paraburkholderia fungorum
Subsystem of Paraburkholderia_fungorum_MAG_06_testmultiplegenomes (TheMEMOLab/SalmonMicrobialGenomeAtlas_SMGA), a genome-scale metabolic model of Paraburkholderia fungorum. It holds 11 reactions and 7 genes.
The model file names no subsystems; reactions are grouped by the subsystem or pathway that their identifiers have in BiGG, VMH, KEGG or MetaCyc, so a group may be only a fragment of its pathway.

1. 2 3 Dihydroxy 3 methylbutanoate hydro lyase (R_rxn00898), EC 4.2.1.9
   (R)-2,3-Dihydroxy-3-methylbutanoate => H2O + 3-Methyl-2-oxobutanoate  (cytosol)
   Genes: Paraburkholderia_fungorum_MAG_06__testmultiplegenomes.RAST.CDS.2239

2. 5 10 Methylenetetrahydrofolate 3 methyl 2 oxobutanoate hydroxymethyltransferase (R_rxn00912), EC 2.1.2.11
   H2O + 5,10-Methylenetetrahydrofolate + 3-Methyl-2-oxobutanoate <=> 5,6,7,8-Tetrahydrofolate + 2-Dehydropantoate  (cytosol)
   Genes: Paraburkholderia_fungorum_MAG_06__testmultiplegenomes.RAST.CDS.988

3. ATP pantothenate 4 phosphotransferase (R_rxn02128), EC 2.7.1.33, 2.7.1.34
   ATP + Pantetheine => H+ + ADP + Pantetheine 4'-phosphate  (cytosol)
   Genes: Paraburkholderia_fungorum_MAG_06__testmultiplegenomes.RAST.CDS.923

4. ATP pantetheine 4 phosphate adenylyltransferase (R_rxn02175), EC 2.7.7.3
   ATP + Pantetheine 4'-phosphate => Diphosphate + Dephospho-CoA  (cytosol)
   Genes: Paraburkholderia_fungorum_MAG_06__testmultiplegenomes.RAST.CDS.834

5. ATP dephospho CoA 3 phosphotransferase (R_rxn00100), EC 2.7.1.24
   ATP + Dephospho-CoA => H+ + ADP + CoA  (cytosol)
   Genes: Paraburkholderia_fungorum_MAG_06__testmultiplegenomes.RAST.CDS.1298

6. ATP pantothenate 4 phosphotransferase (R_rxn03047), EC 2.7.1.33
   ATP + N-[(R)-pantothenoyl]-L-cysteinate => H+ + ADP + N-((R)-4-Phosphopantothenoyl)-L-cysteine  (cytosol)
   Genes: Paraburkholderia_fungorum_MAG_06__testmultiplegenomes.RAST.CDS.923

7. N R 4 Phosphopantothenoyl L cysteine carboxy lyase (R_rxn02341), EC 4.1.1.36
   H+ + N-((R)-4-Phosphopantothenoyl)-L-cysteine => CO2 + Pantetheine 4'-phosphate  (cytosol)
   Genes: Paraburkholderia_fungorum_MAG_06__testmultiplegenomes.RAST.CDS.1770

8. CoA apo acyl carrier protein pantetheinephosphotransferase (R_rxn06023), EC 2.7.8.-, 2.7.8.7
   CoA + Apoprotein <=> Adenosine 3',5'-bisphosphate + ACP  (cytosol)
   Genes: Paraburkholderia_fungorum_MAG_06__testmultiplegenomes.RAST.CDS.1594

9. ATP pantothenate 4 phosphotransferase (R_rxn12510), EC 2.7.1.33
   ATP + pnto_R => H+ + ADP + D-4'-Phosphopantothenate  (cytosol)
   Genes: Paraburkholderia_fungorum_MAG_06__testmultiplegenomes.RAST.CDS.923

10. 4 Phosphopantothenate L cysteine ligase (R_rxn09177), EC 6.3.2.5
   CTP + L-Cysteine + D-4'-Phosphopantothenate => 2 H+ + Diphosphate + CMP + N-((R)-4-Phosphopantothenoyl)-L-cysteine  (cytosol)
   Genes: Paraburkholderia_fungorum_MAG_06__testmultiplegenomes.RAST.CDS.1770

11. 4 Phosphopantothenate L cysteine ligase (R_rxn12512), EC 6.3.2.5, 6.3.2.51
   ATP + L-Cysteine + D-4'-Phosphopantothenate => 2 H+ + Diphosphate + AMP + N-((R)-4-Phosphopantothenoyl)-L-cysteine  (cytosol)
   Genes: Paraburkholderia_fungorum_MAG_06__testmultiplegenomes.RAST.CDS.1770

Genes: Paraburkholderia_fungorum_MAG_06__testmultiplegenomes.RAST.CDS.1298, Paraburkholderia_fungorum_MAG_06__testmultiplegenomes.RAST.CDS.2239, Paraburkholderia_fungorum_MAG_06__testmultiplegenomes.RAST.CDS.988, Paraburkholderia_fungorum_MAG_06__testmultiplegenomes.RAST.CDS.923, Paraburkholderia_fungorum_MAG_06__testmultiplegenomes.RAST.CDS.834, Paraburkholderia_fungorum_MAG_06__testmultiplegenomes.RAST.CDS.1770, Paraburkholderia_fungorum_MAG_06__testmultiplegenomes.RAST.CDS.1594